L-alanine degradation via dehydrogenase pathway in Candidatus Kurthia intestinigallinarum

Class: Amino-acid degradation. Proteins placed by automatic annotation (unreviewed entries).

Sub-pathway: NH(3) and pyruvate from L-alanine
Step 1 of 1: alanine dehydrogenase (EC 1.4.1.1). Genes: QI30_01625 (A0A433RY68)
  L-alanine + NAD(+) + H2O = pyruvate + NH4(+) + NADH + H(+) [RHEA:18405]
